Organism: Aliidiomarina shirensis. Proteins placed by automatic annotation (unreviewed entries).

Sub-pathway: glycine from L-serine
Step 1 of 1: glycine hydroxymethyltransferase (EC 2.1.2.1). Genes: glyA (CWE13_04700, A0A432WU42)
  (6R)-5,10-methylene-5,6,7,8-tetrahydrofolate + glycine + H2O = (6S)-5,6,7,8-tetrahydrofolate + L-serine [RHEA:15481]

Pathway: glycine biosynthesis (amino-acid biosynthesis) in Aliidiomarina shirensis.
